Organism: Brassica rapa
Source: MapMan bin assignment (PLAZA 5.0)

Cellulose (80):
BraA06t26869Z, BraA10t44924Z, BraA06t26091Z, BraA02t05381Z, BraSC36t46027Z, BraA09t41167Z, BraA03t10048Z, BraA06t26896Z, BraA04t17298Z, BraA09t40466Z, BraA03t13336Z, BraA10t42937Z, BraA01t01498Z, BraA01t00041Z, BraA08t35530Z, BraA01t02060Z, BraA09t37081Z, BraA09t37119Z, BraA08t35050Z, BraA02t08679Z, BraA01t03522Z, BraA10t44402Z, BraA09t39646Z, BraA07t29173Z, BraA02t07453Z,
BraA03t12112Z, BraA07t31913Z, BraA03t11963Z, BraA09t39799Z, BraA03t13787Z, BraA03t15181Z, BraA06t27621Z, BraA02t08699Z, BraA03t11559Z, BraA06t23616Z, BraA04t18620Z, BraA02t09270Z, BraA02t04836Z, BraA08t32608Z, BraA09t42195Z, BraA01t01780Z, BraA02t06784Z, BraA02t07244Z, BraA02t05283Z, BraA05t19245Z, BraA07t31275Z, BraA07t31331Z, BraA01t00562Z, BraA10t42719Z, BraA03t14576Z,
BraA08t35345Z, BraA01t03797Z, BraSC37t46129Z, BraA09t36061Z, BraA06t24437Z, BraA09t36364Z, BraA05t22628Z, BraA06t23856Z, BraA09t35829Z, BraA03t09584Z, BraA09t36112Z, BraA03t12121Z, BraA05t20988Z, BraA05t23152Z, BraA08t34009Z, BraA08t32355Z, BraA07t30735Z, BraA03t14235Z, BraA04t18572Z, BraA05t21085Z, BraA09t39356Z, BraA01t04341Z, BraA02t09075Z, BraA09t36533Z, BraA03t09774Z,
BraA06t26995Z, BraA07t30445Z, BraA02t06384Z, BraA03t13790Z, BraA07t27814Z

Casparian strip formation (19):
BraA01t04178Z, BraA02t05906Z, BraA03t10031Z, BraA03t10582Z, BraA03t11244Z, BraA03t11877Z, BraA03t12876Z, BraA04t17662Z, BraA04t17742Z, BraA04t18259Z, BraA04t18260Z, BraA05t19926Z, BraA05t19927Z, BraA05t22573Z, BraA06t23695Z, BraA07t29624Z, BraA08t35452Z, BraA09t41606Z, BraA10t44424Z

Hemicellulose (185):
BraA01t00006Z, BraA01t00166Z, BraA01t00406Z, BraA01t00474Z, BraA01t00624Z, BraA01t01905Z, BraA01t02353Z, BraA01t02599Z, BraA01t03482Z, BraA01t03659Z, BraA01t04217Z, BraA01t04432Z, BraA01t04449Z, BraA01t04597Z, BraA02t04693Z, BraA02t05258Z, BraA02t05350Z, BraA02t05682Z, BraA02t06519Z, BraA02t06582Z, BraA02t06886Z, BraA02t06972Z, BraA02t07442Z, BraA02t07468Z, BraA03t09389Z,
BraA03t09409Z, BraA03t09425Z, BraA03t09515Z, BraA03t10089Z, BraA03t10396Z, BraA03t10406Z, BraA03t11169Z, BraA03t11216Z, BraA03t11275Z, BraA03t11355Z, BraA03t11485Z, BraA03t12005Z, BraA03t12279Z, BraA03t12298Z, BraA03t12636Z, BraA03t12698Z, BraA03t12844Z, BraA03t13056Z, BraA03t13899Z, BraA03t14095Z, BraA03t14543Z, BraA03t14767Z, BraA03t15127Z, BraA03t15599Z, BraA04t15776Z,
BraA04t16931Z, BraA04t17599Z, BraA04t17700Z, BraA04t18046Z, BraA04t18138Z, BraA04t18210Z, BraA04t18302Z, BraA04t18402Z, BraA04t18530Z, BraA05t19576Z, BraA05t19803Z, BraA05t19843Z, BraA05t19863Z, BraA05t20189Z, BraA05t20261Z, BraA05t20735Z, BraA05t20853Z, BraA05t21299Z, BraA05t21325Z, BraA05t21396Z, BraA05t21642Z, BraA05t21938Z, BraA05t22267Z, BraA05t22615Z, BraA05t22869Z,
BraA05t22894Z, BraA06t23443Z, BraA06t23738Z, BraA06t24028Z, BraA06t24045Z, BraA06t24191Z, BraA06t24192Z, BraA06t24193Z, BraA06t24195Z, BraA06t24601Z, BraA06t24656Z, BraA06t24848Z, BraA06t25255Z, BraA06t25793Z, BraA06t25838Z, BraA06t25992Z, BraA06t26219Z, BraA06t26981Z, BraA06t26984Z, BraA06t27118Z, BraA06t27211Z, BraA06t27212Z, BraA06t27463Z, BraA06t27781Z, BraA07t27799Z,
BraA07t27826Z, BraA07t28321Z, BraA07t28955Z, BraA07t28959Z, BraA07t29114Z, BraA07t29117Z, BraA07t29225Z, BraA07t29399Z, BraA07t29470Z, BraA07t29577Z, BraA07t29717Z, BraA07t29764Z, BraA07t29941Z, BraA07t30251Z, BraA07t30580Z, BraA07t30582Z, BraA07t30749Z, BraA07t30823Z, BraA07t31069Z, BraA07t31223Z, BraA07t31236Z, BraA07t31268Z, BraA07t31344Z, BraA07t31564Z, BraA07t31832Z,
BraA08t32300Z, BraA08t33718Z, BraA08t34020Z, BraA08t34567Z, BraA08t34579Z, BraA08t34797Z, BraA08t34826Z, BraA08t34923Z, BraA08t35128Z, BraA08t35129Z, BraA08t35130Z, BraA08t35131Z, BraA08t35132Z, BraA08t35133Z, BraA08t35134Z, BraA08t35356Z, BraA08t35398Z, BraA09t35748Z, BraA09t35845Z, BraA09t35997Z, BraA09t36000Z, BraA09t36644Z, BraA09t36717Z, BraA09t36932Z, BraA09t37190Z,
BraA09t37461Z, BraA09t37544Z, BraA09t38378Z, BraA09t38599Z, BraA09t38804Z, BraA09t38888Z, BraA09t39612Z, BraA09t39751Z, BraA09t39772Z, BraA09t40349Z, BraA09t40350Z, BraA09t40865Z, BraA09t40871Z, BraA09t41012Z, BraA09t41112Z, BraA09t41261Z, BraA09t41611Z, BraA09t41613Z, BraA09t41614Z, BraA09t41864Z, BraA09t41907Z, BraA09t42200Z, BraA10t42333Z, BraA10t42383Z, BraA10t42418Z,
BraA10t42643Z, BraA10t43574Z, BraA10t43884Z, BraA10t43902Z, BraA10t44292Z, BraA10t44355Z, BraA10t44922Z, BraA10t45275Z, BraSC90t46698Z, BraSC90t46712Z

Pectin (305):
BraA03t12670Z, BraA01t01126Z, BraA02t05959Z, BraA05t22951Z, BraA03t11139Z, BraA03t11384Z, BraA10t43015Z, BraA08t33098Z, BraA03t13154Z, BraA03t11903Z, BraA06t23353Z, BraA09t35802Z, BraA07t30008Z, BraA01t03766Z, BraA02t08776Z, BraA06t26526Z, BraA06t23574Z, BraA01t02891Z, BraSC79t46689Z, BraA04t15791Z, BraA03t14302Z, BraA01t04022Z, BraA03t10056Z, BraA02t08139Z, BraA03t09571Z,
BraA05t20677Z, BraA03t12628Z, BraA01t01134Z, BraA10t42956Z, BraA09t36215Z, BraA07t28295Z, BraA03t12011Z, BraA04t18933Z, BraA07t30074Z, BraA08t33723Z, BraA02t04918Z, BraA05t19871Z, BraA03t11714Z, BraA07t29342Z, BraA03t09677Z, BraA02t06024Z, BraA02t09223Z, BraA09t36116Z, BraSC141t45615Z, BraA07t30639Z, BraA06t26614Z, BraA08t34524Z, BraA10t44820Z, BraA10t44843Z, BraA01t03232Z,
BraA07t29910Z, BraA03t11120Z, BraA01t01406Z, BraA05t22953Z, BraA05t19492Z, BraA10t45161Z, BraA07t31878Z, BraA10t42584Z, BraA10t45177Z, BraA09t42078Z, BraA08t33424Z, BraA05t19252Z, BraA01t03030Z, BraA09t40246Z, BraA01t00340Z, BraA04t18706Z, BraA05t20139Z, BraA02t05068Z, BraA07t28628Z, BraA01t01081Z, BraA07t29343Z, BraA10t45231Z, BraA05t22322Z, BraA09t40489Z, BraA10t43377Z,
BraA05t20769Z, BraA10t44074Z, BraA10t44964Z, BraA07t31002Z, BraA05t22933Z, BraA10t44008Z, BraA10t44116Z, BraA07t30236Z, BraA01t04412Z, BraA09t40836Z, BraA01t04651Z, BraA03t12171Z, BraA08t34898Z, BraA10t44437Z, BraA06t24717Z, BraA07t28965Z, BraA03t12597Z, BraA03t12375Z, BraA06t24140Z, BraA07t29829Z, BraA07t28859Z, BraA02t08762Z, BraA03t11197Z, BraA06t27107Z, BraA01t03980Z,
BraA01t03769Z, BraA03t12767Z, BraA08t35265Z, BraA04t16579Z, BraA06t25109Z, BraA03t12317Z, BraA03t11657Z, BraA02t07045Z, BraA06t23659Z, BraA02t06511Z, BraA10t42423Z, BraA08t32997Z, BraA01t01127Z, BraA02t08632Z, BraA02t06175Z, BraA05t19080Z, BraA07t30864Z, BraA08t33551Z, BraA01t03982Z, BraA02t09263Z, BraA03t13856Z, BraA03t15400Z, BraA03t13482Z, BraA08t33208Z, BraA02t08330Z,
BraA07t29902Z, BraA07t30194Z, BraA06t27373Z, BraA06t26630Z, BraA09t36105Z, BraA06t23309Z, BraA10t43016Z, BraA01t03031Z, BraA03t13023Z, BraA08t32683Z, BraA09t40082Z, BraA01t03815Z, BraA10t44714Z, BraA09t37150Z, BraA09t37486Z, BraA10t44465Z, BraA01t04226Z, BraA03t11796Z, BraA05t21032Z, BraA03t13729Z, BraA04t18100Z, BraA06t26395Z, BraA03t09518Z, BraA03t09767Z, BraA08t34087Z,
BraA07t28206Z, BraA07t28550Z, BraA08t33423Z, BraA07t30104Z, BraA09t36520Z, BraA08t35653Z, BraA05t21841Z, BraA02t08786Z, BraA03t09570Z, BraA07t30356Z, BraA01t04227Z, BraA10t44396Z, BraA10t42673Z, BraA05t21383Z, BraA01t01697Z, BraA06t27763Z, BraA03t12320Z, BraA05t23148Z, BraA03t12734Z, BraA06t25346Z, BraA10t45157Z, BraA09t40582Z, BraA02t04917Z, BraA03t10308Z, BraA07t31850Z,
BraA09t35832Z, BraA01t02509Z, BraA01t03979Z, BraA01t04298Z, BraA03t12456Z, BraSC294t45958Z, BraA06t26929Z, BraA04t15961Z, BraA09t36467Z, BraA03t10015Z, BraA03t12429Z, BraA01t02399Z, BraA09t39295Z, BraA01t04371Z, BraA03t15229Z, BraA01t02911Z, BraA05t22851Z, BraA02t07287Z, BraA09t38028Z, BraA02t09030Z, BraA08t33448Z, BraA02t05598Z, BraA03t15670Z, BraA03t11851Z, BraA06t27574Z,
BraA03t12834Z, BraA05t20678Z, BraA03t12835Z, BraA01t04225Z, BraA09t37507Z, BraA06t26071Z, BraA06t24931Z, BraA09t40828Z, BraA08t35579Z, BraA09t41788Z, BraA07t28231Z, BraA04t15846Z, BraA02t05567Z, BraA07t28928Z, BraA06t24224Z, BraA08t33537Z, BraA04t15793Z, BraA06t25942Z, BraA02t07933Z, BraA07t29608Z, BraA04t18529Z, BraA03t10621Z, BraA08t35136Z, BraA09t36525Z, BraA06t26649Z,
BraA06t25751Z, BraA02t05260Z, BraA03t14043Z, BraA09t35831Z, BraA03t11904Z, BraA06t26079Z, BraA02t05001Z, BraA06t24141Z, BraA01t01286Z, BraA03t11495Z, BraA09t39648Z, BraA10t44823Z, BraA09t41197Z, BraA01t01080Z, BraSC267t45946Z, BraA03t12366Z, BraA03t15486Z, BraA10t45271Z, BraA07t28201Z, BraA08t32628Z, BraA08t32239Z, BraA05t22952Z, BraA09t36571Z, BraA10t44753Z, BraA04t18415Z,
BraA02t06195Z, BraA05t22914Z, BraA09t35728Z, BraA05t19091Z, BraA07t30290Z, BraA02t06294Z, BraA10t44043Z, BraA09t36185Z, BraA09t37389Z, BraA01t00478Z, BraA04t16226Z, BraA01t02369Z, BraA04t18034Z, BraA05t22374Z, BraA03t14721Z, BraA01t04484Z, BraA10t43172Z, BraA05t22090Z, BraA06t27043Z, BraA05t22737Z, BraA05t19710Z, BraA09t41179Z, BraA03t09536Z, BraA06t26197Z, BraA09t41580Z,
BraA09t40722Z, BraA08t33454Z, BraA03t13022Z, BraA08t35361Z, BraA04t16368Z, BraA09t36034Z, BraA05t19339Z, BraA09t42104Z, BraA04t18833Z, BraA05t20005Z, BraA02t05529Z, BraA04t17265Z, BraA10t42412Z, BraA03t10904Z, BraA05t19035Z, BraA06t24889Z, BraA06t26752Z, BraA09t35830Z, BraA08t35118Z, BraA06t27238Z, BraA09t37999Z, BraA09t37488Z, BraA07t31652Z, BraA04t18641Z, BraA06t25991Z,
BraA08t32236Z, BraA04t16538Z, BraA02t06017Z, BraA02t08546Z, BraA01t00233Z

Proteins (170):
BraA03t09662Z, BraA07t30168Z, BraA03t12409Z, BraA07t29606Z, BraA06t24095Z, BraA09t36028Z, BraA02t04841Z, BraA07t29519Z, BraA09t36980Z, BraA04t18846Z, BraA04t16156Z, BraA07t29648Z, BraA09t37692Z, BraA06t27216Z, BraA07t30561Z, BraA02t09235Z, BraA08t33829Z, BraA02t04746Z, BraA03t12028Z, BraA03t15107Z, BraA04t18949Z, BraA03t11931Z, BraA03t13504Z, BraA05t21478Z, BraA05t22485Z,
BraA06t26041Z, BraA07t30253Z, BraA10t44766Z, BraA01t00429Z, BraA04t16863Z, BraA05t22560Z, BraA04t16403Z, BraA07t31172Z, BraA07t29107Z, BraA06t23247Z, BraA10t45039Z, BraA07t31589Z, BraA03t11453Z, BraA01t01922Z, BraA08t33686Z, BraA06t25885Z, BraA03t15317Z, BraA02t07451Z, BraA02t08346Z, BraA03t15572Z, BraA09t41024Z, BraA07t29899Z, BraA08t34734Z, BraA08t35226Z, BraA06t26548Z,
BraA10t43393Z, BraA04t18473Z, BraA08t34882Z, BraA03t09797Z, BraA03t11506Z, BraA05t19520Z, BraA04t16257Z, BraA01t04118Z, BraA05t22225Z, BraSC90t46713Z, BraA08t32134Z, BraSC79t46688Z, BraA02t07530Z, BraA04t15778Z, BraA01t01911Z, BraA04t18955Z, BraA09t40972Z, BraA05t19953Z, BraA02t05031Z, BraA01t00007Z, BraA05t19797Z, BraA08t32821Z, BraA02t06016Z, BraA01t00586Z, BraA10t45367Z,
BraA09t38677Z, BraA07t29320Z, BraA01t02676Z, BraA06t24664Z, BraA03t12930Z, BraA04t17191Z, BraA06t25056Z, BraA06t26021Z, BraA04t17327Z, BraA03t10425Z, BraA01t01017Z, BraA02t08651Z, BraA04t17722Z, BraA03t13575Z, BraA03t14859Z, BraA09t39547Z, BraA03t12046Z, BraA03t09634Z, BraA09t40867Z, BraA04t18202Z, BraA03t13695Z, BraA01t03385Z, BraA02t04713Z, BraA02t06176Z, BraA01t02822Z,
BraA08t35666Z, BraA02t05986Z, BraA04t17486Z, BraA10t45135Z, BraA03t13430Z, BraA03t10687Z, BraA07t28844Z, BraA06t26904Z, BraA03t12290Z, BraA05t19006Z, BraA06t24130Z, BraA06t27771Z, BraA09t39517Z, BraA08t32419Z, BraA08t34917Z, BraA02t07695Z, BraA09t40210Z, BraA06t25740Z, BraA09t41099Z, BraA03t12333Z, BraA02t09248Z, BraA05t19180Z, BraA09t40302Z, BraA01t04166Z, BraA03t13643Z,
BraA04t15981Z, BraA02t06651Z, BraA01t03368Z, BraA02t08627Z, BraA09t41759Z, BraA06t26933Z, BraA06t25239Z, BraA05t19425Z, BraA07t30062Z, BraA01t00005Z, BraA10t43861Z, BraA03t09449Z, BraA01t01187Z, BraA07t27794Z, BraA09t38575Z, BraA03t13078Z, BraA01t01955Z, BraA03t13254Z, BraA09t37264Z, BraA05t19036Z, BraA02t04976Z, BraA03t11231Z, BraA04t18560Z, BraA03t10421Z, BraA01t04437Z,
BraA05t19643Z, BraA04t18233Z, BraA09t40738Z, BraA02t05279Z, BraA10t42509Z, BraA03t09487Z, BraA01t02421Z, BraA06t27614Z, BraA01t02186Z, BraA04t17062Z, BraA03t14115Z, BraA01t00143Z, BraA01t01899Z, BraA07t28282Z, BraA10t43169Z, BraA01t03627Z, BraA10t44152Z, BraA08t35201Z, BraA04t17764Z, BraA09t41725Z

Hydroxycinnamic acids (1):
BraA03t13506Z

Lignin (67):
BraA01t00228Z, BraA01t00240Z, BraA01t00409Z, BraA01t00738Z, BraA01t01252Z, BraA01t01522Z, BraA01t01523Z, BraA01t01705Z, BraA01t02062Z, BraA01t02296Z, BraA02t04699Z, BraA02t05747Z, BraA02t06075Z, BraA02t06115Z, BraA02t06530Z, BraA02t06531Z, BraA02t07312Z, BraA03t10451Z, BraA03t10771Z, BraA03t11525Z, BraA03t13895Z, BraA03t13896Z, BraA03t14369Z, BraA03t14370Z, BraA03t14593Z,
BraA03t14814Z, BraA03t15018Z, BraA03t15328Z, BraA03t15352Z, BraA03t15477Z, BraA03t15495Z, BraA04t17526Z, BraA04t18388Z, BraA04t18581Z, BraA05t19192Z, BraA05t19761Z, BraA05t20525Z, BraA05t20592Z, BraA05t21855Z, BraA05t22595Z, BraA06t23382Z, BraA06t24368Z, BraA06t24969Z, BraA06t25739Z, BraA06t26270Z, BraA06t27740Z, BraA07t27813Z, BraA07t28053Z, BraA07t29020Z, BraA07t29453Z,
BraA07t29484Z, BraA07t30573Z, BraA07t31993Z, BraA08t33114Z, BraA08t33678Z, BraA08t33896Z, BraA08t34621Z, BraA09t36631Z, BraA09t36650Z, BraA09t39868Z, BraA09t41481Z, BraA10t42963Z, BraA10t43074Z, BraA10t43240Z, BraA10t43242Z, BraA10t43696Z, BraA10t43805Z

Callose (21):
BraA01t04394Z, BraA02t05142Z, BraA02t06415Z, BraA02t08239Z, BraA03t12692Z, BraA05t19864Z, BraA05t20294Z, BraA05t22298Z, BraA05t22394Z, BraA05t22831Z, BraA07t29800Z, BraA07t30092Z, BraA08t35241Z, BraA09t35926Z, BraA09t36689Z, BraA09t38157Z, BraA09t38891Z, BraA09t42030Z, BraA10t42696Z, BraA10t42781Z, BraA10t44580Z

Sporopollenin (22):
BraA01t00352Z, BraA01t02241Z, BraA01t04069Z, BraA01t04314Z, BraA02t05161Z, BraA02t05997Z, BraA03t11924Z, BraA03t15394Z, BraA05t22536Z, BraA05t22762Z, BraA07t31166Z, BraA08t33619Z, BraA08t34141Z, BraA09t36973Z, BraA09t39444Z, BraA09t39445Z, BraA09t39934Z, BraA10t42341Z, BraA10t43434Z, BraA10t43934Z, BraA10t44537Z, BraA10t44547Z

Cutin and suberin (113):
BraA01t00438Z BraA01t00859Z BraA01t01484Z BraA01t02403Z BraA01t04185Z BraA02t05133Z BraA02t05408Z BraA02t05448Z BraA02t05661Z BraA02t05824Z BraA02t05893Z BraA02t06164Z BraA02t06172Z BraA02t06815Z BraA02t06817Z BraA02t06875Z BraA02t09027Z BraA02t09056Z BraA03t09548Z BraA03t09899Z BraA03t09901Z BraA03t10171Z BraA03t10385Z BraA03t10512Z BraA03t10572Z
BraA03t10573Z BraA03t10802Z BraA03t10804Z BraA03t10811Z BraA03t11088Z BraA03t11137Z BraA03t11218Z BraA03t11412Z BraA03t11413Z BraA03t12103Z BraA03t13760Z BraA04t16086Z BraA04t16088Z BraA04t17069Z BraA04t17147Z BraA04t17198Z BraA04t17625Z BraA04t18029Z BraA04t18084Z BraA04t18364Z BraA04t18366Z BraA04t18390Z BraA04t18723Z BraA04t18911Z BraA05t19113Z
BraA05t19556Z BraA05t19758Z BraA05t20145Z BraA05t20229Z BraA05t20531Z BraA05t20857Z BraA05t21657Z BraA05t22587Z BraA05t22650Z BraA05t23056Z BraA06t23453Z BraA06t24316Z BraA06t24531Z BraA06t24933Z BraA06t24981Z BraA06t25276Z BraA06t25623Z BraA06t25750Z BraA06t25969Z BraA06t26534Z BraA06t26805Z BraA07t28938Z BraA07t28942Z BraA07t29752Z BraA07t29787Z
BraA07t30640Z BraA08t33005Z BraA08t33697Z BraA08t34544Z BraA08t34550Z BraA08t35001Z BraA08t35084Z BraA09t35707Z BraA09t35709Z BraA09t36098Z BraA09t36264Z BraA09t37095Z BraA09t37493Z BraA09t37494Z BraA09t37495Z BraA09t37497Z BraA09t37499Z BraA09t37500Z BraA09t37501Z BraA09t39312Z BraA09t39336Z BraA09t39481Z BraA09t41518Z BraA09t42254Z BraA09t42255Z
BraA09t42283Z BraA10t42319Z BraA10t42320Z BraA10t43173Z BraA10t43192Z BraA10t43601Z BraA10t43913Z BraA10t43923Z BraA10t44229Z BraA10t44231Z BraA10t44711Z BraA10t45070Z BraA10t45193Z

MapMan bin: Cell wall organisation
Identifier: 21
Child terms with annotated genes: Cell wall organisation > cellulose (80); Cell wall organisation > Casparian strip formation (19); Cell wall organisation > hemicellulose (185); Cell wall organisation > pectin (305); Cell wall organisation > cell wall proteins (170); Cell wall organisation > cell wall hydroxycinnamic acids (1); Cell wall organisation > lignin (67); Cell wall organisation > callose (21); Cell wall organisation > sporopollenin (22); Cell wall organisation > cutin and suberin (113)
